# Lipid metabolism > lipid trafficking > endoplasmic reticulum-plasma membrane lipid transfer > endoplasmic reticulum-plasma membrane tethering protein (SYTa/b/c)

Organism: Ananas comosus
Source: MapMan bin assignment (PLAZA 5.0)

Genes assigned to this bin (4):
Aco013102, LOC109712480, LOC109715614, LOC109715844

Identifier: 5.8.1.2
Parent bin: Lipid metabolism > lipid trafficking > endoplasmic reticulum-plasma membrane lipid transfer
